Tyrosine metabolism in Streptomyces katrae S3
Subsystem of EMBL GEMs Streptomyces katrae S3, a genome-scale metabolic model of Streptomyces katrae S3. It holds 6 reactions and 5 genes.
The model file names no subsystems; reactions are grouped by the subsystem or pathway that their identifiers have in BiGG, VMH, KEGG or MetaCyc, so a group may be only a fragment of its pathway.

1. 4 Hydroxyphenylpyruvateoxygen oxidoreductase (34HPPOR), EC 1.13.11.27
   3-(4-Hydroxyphenyl)pyruvate + O2 → CO2 + Homogentisate  (cytosol)
   Genes: WP_079427348.1

2. Homogentisateoxygen 1 2 oxidoreductase  decyclizing (HGNTOR), EC 1.13.11.5
   O2 + Homogentisate → H+ + 4 Maleylacetoacetate  (cytosol)
   Genes: WP_079425400.1

3. Maleylacetoacetate isomerase (MACACI), EC 5.2.1.2
   4 Maleylacetoacetate → 4 Fumarylacetoacetate  (cytosol)

4. Fumarylacetoacetase (FUMAC), EC 3.7.1.2
   H2O + 4 Fumarylacetoacetate → Acetoacetate + Fumarate + H+  (cytosol)
   Genes: WP_079429250.1

5. 5 carboxymethyl 2 hydroxymuconate delta isomerase (5CM2HMUDI), EC 5.3.3.10
   5-Carboxymethyl-2-hydroxymuconate → 5-Carboxy-2-oxohept-3-enedioate  (cytosol)

6. 2-hydroxyhepta-2,4-diene-1,7-dioate isomerase (HHDDI)
   2-Hydroxyhepta-2-4-dienedioate ⇌ 2-Oxohept-3-ene-1,7-dioate  (cytosol)
   Genes: WP_079427268.1 or WP_079429947.1